A KEGG organism pathway
Organism: Delphinus delphis (saddleback dolphin) (Eukaryotes > Animals > Mammals > Artiodactyla)
Genes are placed on KEGG's reference pathway by orthology. The organism may not use every step.

Interactions and regulation (reference wiring, genes placed by orthology):
* GRM7/132434798 [GRM7] activates GNAI1 group (GNAI1, GNAI2, GNAI3, GNAO1, GNB1, GNB2, GNB5, GNG3, GNG4, GNG5, GNG7, GNG8, GNG10, GNG11, GNG14, GNG12, GNG13, GNGT1, GNGT2).
* GNAI1 group activates KCNJ3.
* GNAI1 group inhibits ADCY1 group (ADCY1, ADCY2, ADCY3, ADCY4, ADCY5, ADCY6, ADCY7, ADCY8, ADCY9) and CACNA1A.
* ADCY1 group activates 3',5'-Cyclic AMP.
* 3',5'-Cyclic AMP activates PRKACA/PRKACB.
* KCNJ3 inhibits CACNA1A.
* LZTS3 binds SHANK1/SHANK2/SHANK3.
* SHANK1/SHANK2/SHANK3 binds HOMER2/HOMER3/HOMER1.
* HOMER2/HOMER3/HOMER1 binds HOMER2/HOMER3/HOMER1.
* HOMER2/HOMER3/HOMER1 binds GRM1/GRM5.
* GRM1/GRM5 activates GRIN1 group (GRIN1, GRIN2A, GRIN2B, GRIN2C, GRIN2D, GRIN3A, GRIN3B), TRPC1, GNAQ and GNAS/132438430 [GNAS].
* GRM1/GRM5 binds HOMER2/HOMER3/HOMER1.
* GRM1/GRM5 binds NCDN.
* GRIN1 group binds DLG4.
* DLG4 binds DLGAP1.
* DLGAP1 binds SHANK1/SHANK2/SHANK3.
* GNAS/132438430 [GNAS] activates ADCY1 group.
* ADCY1 group activates L-Glutamine.
* L-Glutamine activates PRKACA/PRKACB.
* GNAQ activates PLCB2 group (PLCB2, PLCB3, PLCB1, PLCB4).
* PLCB2 group activates D-myo-Inositol 1,4,5-trisphosphate and Diacylglycerol.
* Diacylglycerol activates PRKCA/PRKCB/PRKCG.
* PRKCA/PRKCB/PRKCG activates PLA2G4E group (PLA2G4E, PLA2G4D, PLA2G4F, PLA2G4B, PLA2G4A), PLD2/PLD1 and MAPK1/MAPK3.
* D-myo-Inositol 1,4,5-trisphosphate activates ITPR1/ITPR2.
* HOMER2/HOMER3/HOMER1 binds ITPR1/ITPR2.
* PPP3CA group (PPP3CA, PPP3CC, PPP3CB, PPP3R2, PPP3R1) activates GRM1/GRM5.
* L-Glutamate activates GRM5, GRM3, GRM4/GRM8, GRM2/GRM3, GRIK1 group (GRIK1, GRIK2, GRIK3, GRIK4, GRIK5), GRIA1 group (GRIA1, GRIA2, GRIA3, GRIA4), GRIN1 group, GRM1/GRM5, GRM4/GRM6 and GRM7/GRM8/132434798 [GRM7].
* GRM2/GRM3 activates GNAI1 group and GRK2/GRK3.
* GRM4/GRM8 activates GNAI1 group.
* GRM2/GRM3 activates GNAI2 group (GNAI1, GNAI2, GNAI3, GNAO1).
* GNAI2 group inhibits ADCY1 group.
* GRM7/GRM8/132434798 [GRM7] activates GNAI2 group.
* GRM4/GRM6 activates GNAI2 group.
* Calcium cation activates PRKCA/PRKCB/PRKCG.

Genes:
* GRK2 (132430119): (RefSeq) beta-adrenergic receptor kinase 1 [K00910; EC 2.7.11.15]
* GRK3 (132435968): (RefSeq) G protein-coupled receptor kinase 3 isoform X1 [K00910; EC 2.7.11.15]
* PLD2 (132414350): (RefSeq) phospholipase D2 [K01115; EC 3.1.4.4]
* PLD1 (132424930): (RefSeq) phospholipase D1 isoform X1 [K01115; EC 3.1.4.4]
* GLS (132428483): (RefSeq) glutaminase kidney isoform, mitochondrial isoform X1 [K01425; EC 3.5.1.2]
* GLS2 (132433787): (RefSeq) glutaminase liver isoform, mitochondrial isoform X1 [K01425; EC 3.5.1.2]
* GLUL (132440053): (RefSeq) glutamine synthetase isoform X1 [K01915; EC 6.3.1.2]
* PRKCA (132414178): (RefSeq) protein kinase C alpha type [K02677; EC 2.7.11.13]
* CACNA1A (132422825): voltage-dependent calcium channel P/Q type alpha-1A [K04344]
* PRKACA (132422814): (RefSeq) cAMP-dependent protein kinase catalytic subunit alpha [K04345; EC 2.7.11.11]
* PRKACB (132433502): (RefSeq) cAMP-dependent protein kinase catalytic subunit beta isoform X1 [K04345; EC 2.7.11.11]
* GNG14 (132421816): guanine nucleotide-binding protein G(I)/G(S)/G(O) subunit gamma-12 [K04347]
* GNG12 (132432863): guanine nucleotide-binding protein G(I)/G(S)/G(O) subunit gamma-12 [K04347]
* PPP3CA (132425767): (RefSeq) protein phosphatase 3 catalytic subunit alpha isoform X1 [K04348; EC 3.1.3.16]
* PPP3CC (132427543): (RefSeq) serine/threonine-protein phosphatase 2B catalytic subunit gamma isoform isoform X1 [K04348; EC 3.1.3.16]
* PPP3CB (132439924): (RefSeq) serine/threonine-protein phosphatase 2B catalytic subunit beta isoform isoform X1 [K04348; EC 3.1.3.16]
* MAPK1 (132436061): (RefSeq) mitogen-activated protein kinase 1 isoform X1 [K04371; EC 2.7.11.24]
* MAPK3 (132438124): (RefSeq) mitogen-activated protein kinase 3 [K04371; EC 2.7.11.24]
* GNAO1 (132416288): guanine nucleotide-binding protein G(o) subunit alpha [K04534]
* GNB1 (132426199): guanine nucleotide-binding protein G(I)/G(S)/G(T) subunit beta-1 [K04536]
* GNB2 (132438284): guanine nucleotide-binding protein G(I)/G(S)/G(T) subunit beta-2 [K04537]
* GNB5 (132420992): guanine nucleotide-binding protein subunit beta-5 [K04539]
* GNG3 (132429996): guanine nucleotide-binding protein G(I)/G(S)/G(O) subunit gamma-3 [K04540]
* GNG4 (132439483): guanine nucleotide-binding protein G(I)/G(S)/G(O) subunit gamma-4 [K04541]
* GNG5 (132433547): guanine nucleotide-binding protein G(I)/G(S)/G(O) subunit gamma-5 [K04542]
* GNG7 (132422567): guanine nucleotide-binding protein G(I)/G(S)/G(O) subunit gamma-7 [K04543]
* GNG8 (132415820): guanine nucleotide-binding protein G(I)/G(S)/G(O) subunit gamma-8 [K04544]
* GNG10 (132427161): guanine nucleotide-binding protein G(I)/G(S)/G(O) subunit gamma-10 [K04545]
* GNG11 (132430650): guanine nucleotide-binding protein G(I)/G(S)/G(O) subunit gamma-11 [K04546]
* GNG13 (132437877): guanine nucleotide-binding protein G(I)/G(S)/G(O) subunit gamma-13 [K04547]
* GNGT1 (132430651): guanine nucleotide-binding protein G(T) subunit gamma-T1 [K04548]
* GNGT2 (132415381): guanine nucleotide-binding protein G(I)/G(S)/G(O) subunit gamma-T2 [K04549]
* GRM1 (132437232): metabotropic glutamate receptor 1 [K04603]
* GRM5 (132429611): metabotropic glutamate receptor 5 [K04604]
* GRM2 (132431691): metabotropic glutamate receptor 2 [K04605]
* GRM3 (132430964): metabotropic glutamate receptor 3 [K04606]
* GRM4 (132431569): metabotropic glutamate receptor 4 [K04607]
* GRM6 (132422350): metabotropic glutamate receptor 6 [K04608]
* GRM7 (132432473): metabotropic glutamate receptor 7 [K04609]
* 132434798: metabotropic glutamate receptor 7 [K04609]
* GRM8 (132430741): metabotropic glutamate receptor 8 [K04610]
* GNAI1 (132430954): guanine nucleotide-binding protein G(i) subunit alpha [K04630]
* GNAI2 (132432317): guanine nucleotide-binding protein G(i) subunit alpha [K04630]
* GNAI3 (132434964): guanine nucleotide-binding protein G(i) subunit alpha [K04630]
* 132438430: guanine nucleotide-binding protein G(s) subunit alpha [K04632]
* GNAS (132438972): guanine nucleotide-binding protein G(s) subunit alpha [K04632]
* GNAQ (132427279): guanine nucleotide-binding protein G(q) subunit alpha [K04634]
* CACNA1C (132433397): voltage-dependent calcium channel L type alpha-1C [K04850]
* CACNA1D (132432384): voltage-dependent calcium channel L type alpha-1D [K04851]
* ITPR1 (132432469): inositol 1,4,5-triphosphate receptor type 1 [K04958]
* ITPR2 (132433561): inositol 1,4,5-triphosphate receptor type 2 [K04959]
* TRPC1 (132425042): transient receptor potential cation channel subfamily C member 1 [K04964]
* KCNJ3 (132428166): potassium inwardly-rectifying channel subfamily J member 3 [K04997]
* GRIA1 (132423120): glutamate receptor 1 [K05197]
* GRIA2 (132425695): glutamate receptor 2 [K05198]
* GRIA3 (132418503): glutamate receptor 3 [K05199]
* GRIA4 (132429568): glutamate receptor 4 [K05200]
* GRIK1 (132424592): glutamate receptor, ionotropic kainate 1 [K05201]
* GRIK2 (132437334): glutamate receptor, ionotropic kainate 2 [K05202]
* GRIK3 (132419939): glutamate receptor, ionotropic kainate 3 [K05203]
* GRIK4 (132428936): glutamate receptor, ionotropic kainate 4 [K05204]
* GRIK5 (132417310): glutamate receptor, ionotropic kainate 5 [K05205]
* GRIN1 (132426900): glutamate receptor ionotropic, NMDA 1 [K05208]
* GRIN2A (132438768): glutamate receptor ionotropic, NMDA 2A [K05209]
* GRIN2B (132434439): glutamate receptor ionotropic, NMDA 2B [K05210]
* GRIN2C (132415170): glutamate receptor ionotropic, NMDA 2C [K05211]
* GRIN2D (132416873): glutamate receptor ionotropic, NMDA 2D [K05212]
* GRIN3A (132426568): glutamate receptor ionotropic, NMDA 3A [K05213]
* GRIN3B (132422541): glutamate receptor ionotropic, NMDA 3B [K05214]
* SLC1A2 (132429872): solute carrier family 1 (glial high affinity glutamate transporter), member 2 [K05613]
* SLC1A3 (132423627): solute carrier family 1 (glial high affinity glutamate transporter), member 3 [K05614]
* SLC1A6 (132421884): solute carrier family 1 (high affinity glutamate/aspartate transporter), member 6 [K05617]
* SLC1A7 (132420614): solute carrier family 1 (glutamate transporter), member 7 [K05618]
* PLCB2 (132420504): (RefSeq) 1-phosphatidylinositol 4,5-bisphosphate phosphodiesterase beta-2 isoform X2 [K05858; EC 3.1.4.11]
* PLCB3 (132430028): (RefSeq) 1-phosphatidylinositol 4,5-bisphosphate phosphodiesterase beta-3 isoform X1 [K05858; EC 3.1.4.11]
* PLCB1 (132437790): (RefSeq) 1-phosphatidylinositol 4,5-bisphosphate phosphodiesterase beta-1 isoform X1 [K05858; EC 3.1.4.11]
* PLCB4 (132437791): (RefSeq) 1-phosphatidylinositol 4,5-bisphosphate phosphodiesterase beta-4 [K05858; EC 3.1.4.11]
* PPP3R2 (132426827): serine/threonine-protein phosphatase 2B regulatory subunit [K06268]
* PPP3R1 (132434843): serine/threonine-protein phosphatase 2B regulatory subunit [K06268]
* ADCY1 (132430871): (RefSeq) adenylate cyclase type 1 [K08041; EC 4.6.1.1]
* ADCY2 (132423685): (RefSeq) adenylate cyclase type 2 [K08042; EC 4.6.1.1]
* ADCY3 (132435075): (RefSeq) adenylate cyclase type 3 [K08043; EC 4.6.1.1]
* ADCY4 (132420380): (RefSeq) adenylate cyclase type 4 [K08044; EC 4.6.1.1]
* ADCY5 (132424748): (RefSeq) adenylate cyclase type 5 [K08045; EC 4.6.1.1]
* ADCY6 (132433638): (RefSeq) adenylate cyclase type 6 [K08046; EC 4.6.1.1]
* ADCY7 (132417260): (RefSeq) adenylate cyclase type 7 [K08047; EC 4.6.1.1]
* ADCY8 (132440384): (RefSeq) adenylate cyclase type 8 [K08048; EC 4.6.1.1]
* ADCY9 (132437968): (RefSeq) adenylate cyclase type 9 [K08049; EC 4.6.1.1]
* DLG4 (132414422): discs large protein 4 [K11828]
* SLC17A7 (132416871): MFS transporter, ACS family, solute carrier family 17 (sodium-dependent inorganic phosphate cotransporter), member 6/7/8 [K12302]
* SLC17A6 (132429149): MFS transporter, ACS family, solute carrier family 17 (sodium-dependent inorganic phosphate cotransporter), member 6/7/8 [K12302]
* SLC17A8 (132433288): MFS transporter, ACS family, solute carrier family 17 (sodium-dependent inorganic phosphate cotransporter), member 6/7/8 [K12302]
* SLC38A2 (132433617): solute carrier family 38 (sodium-coupled neutral amino acid transporter), member 2 [K14207]
* SLC38A1 (132433619): solute carrier family 38 (sodium-coupled neutral amino acid transporter), member 1 [K14990]
* DLGAP1 (132436155): (RefSeq) disks large-associated protein 1 isoform X1 [K15008]
* SHANK1 (132416364): SH3 and multiple ankyrin repeat domains protein [K15009]
* SHANK2 (132430158): SH3 and multiple ankyrin repeat domains protein [K15009]
* SHANK3 (132434189): SH3 and multiple ankyrin repeat domains protein [K15009]
* HOMER2 (132420696): homer [K15010]
* HOMER3 (132421828): homer [K15010]
* HOMER1 (132423468): homer [K15010]
* PLA2G4E (132419669): (RefSeq) cytosolic phospholipase A2 epsilon [K16342; EC 3.1.1.4]
* PLA2G4D (132419670): (RefSeq) cytosolic phospholipase A2 delta [K16342; EC 3.1.1.4]
* PLA2G4F (132419671): (RefSeq) cytosolic phospholipase A2 zeta [K16342; EC 3.1.1.4]
* PLA2G4B (132420543): (RefSeq) cytosolic phospholipase A2 beta isoform X1 [K16342; EC 3.1.1.4]
* PLA2G4A (132424090): (RefSeq) cytosolic phospholipase A2 isoform X1 [K16342; EC 3.1.1.4]
* PRKCB (132438084): (RefSeq) protein kinase C beta type isoform X1 [K19662; EC 2.7.11.13]
* PRKCG (132416660): (RefSeq) protein kinase C gamma type [K19663; EC 2.7.11.13]
* LZTS3 (132437752): leucine zipper putative tumor suppressor 3 [K26472]
* NCDN (132430031): neurochondrin [K27819]

This pathway is Glutamatergic synapse - Delphinus delphis (saddleback dolphin).
KEGG pathway ddp04724
Class: Organismal Systems > Nervous system
